Organism: Citrus clementina
Source: MapMan bin assignment (PLAZA 5.0)

Genes assigned to this bin (1):
- LOC18037438 (ubiquitin domain-containing protein DSK2b)

MapMan bin: Protein homeostasis > ubiquitin-proteasome system > membrane-associated protein degradation > ER-associated protein degradation (ERAD) > delivery to proteasome > ubiquitin shuttling factor (DSK2)
Identifier: 19.2.4.2.4.3
Parent bin: Protein homeostasis > ubiquitin-proteasome system > membrane-associated protein degradation > ER-associated protein degradation (ERAD) > delivery to proteasome
